glycine betaine degradation II (mammalian) in Chlorella ohadii
Subsystem of Chlorella Ohadii GEM (fayazsoleymani/c_ohadii_GEM), a genome-scale metabolic model of Chlorella ohadii. It holds 3 reactions and 3 genes.
The model file names no subsystems; reactions are grouped by the subsystem or pathway that their identifiers have in BiGG, VMH, KEGG or MetaCyc, so a group may be only a fragment of its pathway.

1. serine hydroxymethyltransferase;5,10-methylenetetrahydrofolate:glycine hydroxymethyltransferase_cytoplasm (dRXN_GLYOHMETRANS-RXN_CYTOPLASM)
   L-serine + THF-GLU-N => glycine + METHYLENE-THF-GLU-N + H2O  (cytoplasm)
   Genes: KAI7844416.1 or KAI7836287.1 Closed in the default model.

2. serine hydroxymethyltransferase;5,10-methylenetetrahydrofolate:glycine hydroxymethyltransferase (GLYOHMETRANS-RXN_r), EC 2.1.2.1
   glycine + H2O + METHYLENE-THF-GLU-N => THF-GLU-N + L-serine  (mitochondrion)
   Genes: KAI7844416.1 or (KAI7836287.1 and KAI7846072.1)

3. serine hydroxymethyltransferase;5,10-methylenetetrahydrofolate:glycine hydroxymethyltransferase (dRXN_GLYOHMETRANS-RXN_MITOCHONDRION)
   THF-GLU-N + L-serine => glycine + H2O + METHYLENE-THF-GLU-N  (mitochondrion)
   Genes: KAI7844416.1 or (KAI7836287.1 and KAI7846072.1) Closed in the default model.

Genes: KAI7844416.1, KAI7836287.1, KAI7846072.1